Vitamin B12 metabolism in Butyrivibrio fibrisolvens 16 4
Subsystem of AGORA2 Butyrivibrio fibrisolvens 16 4, a genome-scale metabolic model of Butyrivibrio fibrisolvens 16 4, version 2.01. It holds 29 reactions and 27 genes.

- ATP + Cobinamide + H+ <-> Adenosyl cobinamide + triphosphate(5-) in the cytosol. Cobinamide adenyltransferase (EC 2.5.1.17), encoded by 657324.3.peg.569.
- Adenosyl cobinamide + ATP -> Adenosyl cobinamide phosphate + ADP + H+ in the cytosol. Adenosyl cobinamide kinase (EC 2.7.1.156), encoded by 657324.3.peg.1363.
- Adenosyl cobinamide phosphate + GTP + H+ -> Adenosine-GDP-cobinamide + Diphosphate in the cytosol. Adenosyl cobinamide phosphate guanyltransferase (EC 2.7.1.156), encoded by 657324.3.1363_35.peg.
- Adenosine-GDP-cobinamide + N1-(alpha-D-ribosyl)-5,6-dimethylbenzimidazole -> Adenosylcobalamin + GMP + H+ in the cytosol. Adenosylcobalamin 5-phosphate synthase (EC 3.1.3.73), encoded by 657324.3.1365_38.peg or 657324.3.1366_38.peg.
- ATP + Cob(I)alamin + H+ <-> Adenosylcobalamin + triphosphate(5-) in the cytosol. cob(I)alamin adenosyltransferase (EC 2.5.1.17), encoded by 657324.3.peg.569.
- Adenosyl cobinamide + GTP -> Adenosyl cobinamide phosphate + GDP + H+ in the cytosol. Adenosyl cobinamide kinase (GTP) (EC 2.7.1.156), encoded by 657324.3.peg.1363.
- S-Adenosyl-L-methionine + cobalt-precorrin 3 -> S-Adenosyl-L-homocysteine + cobalt-precorrin 4 in the cytosol. precorrin-3B C17-methyltransferase (EC 2.1.1.131), encoded by 657324.3.1354_7.peg or 657324.3.1356_9.peg.
- S-Adenosyl-L-methionine + cobalt-precorrin 5 + H2O -> Acetaldehyde + S-Adenosyl-L-homocysteine + cobalt-precorrin 6 + H+ in the cytosol. precorrin-5 C1-methyltransferase (EC 2.1.1.-), encoded by 657324.3.peg.1351.
- cobalt-precorrin 6 + H+ + NADPH -> cobalt-dihydro-precorrin 6 + NADP+ in the cytosol. precorrin-6A reductase (EC 1.3.1.54), encoded by 657324.3.1357_16.peg.
- 2 S-Adenosyl-L-methionine + cobalt-dihydro-precorrin 6 -> 2 S-Adenosyl-L-homocysteine + CO2 + cobalt-precorrin 8 + H+ in the cytosol. precorrin-6Y C5,15-methyltransferase (decarboxylating) (EC 2.1.1.132), encoded by 657324.3.1359_22_18.peg or 657324.3.1360_23.peg.
- cobalt-precorrin 8 <-> Cobyrinate in the cytosol. precorrin-8X methylmutase (EC 5.4.1.2), encoded by 657324.3.1350_25.peg.
- 2 ATP + Cobyrinate + 2 L-glutamine + H2O -> 2 ADP + Cob(II)yrinate a,c diamide + 2 L-glutamate + H+ + Diphosphate in the cytosol. Cob(II)yrinate a,c-diamide synthase (glutamine-hydrolysing) (EC 6.3.1.-), encoded by 657324.3.1361_27.peg.
- 2 Cob(II)yrinate a,c diamide + NADH -> 2 Cob(I)yrinate a,c diamide + H+ + NAD+ in the cytosol. cob(II)yrinic acid a,c-diamide reductase (EC 1.16.8.1), encoded by 657324.3.peg.1361.
- ATP + Cob(I)yrinate a,c diamide + H+ -> Adenosyl cobyrinate diamide + triphosphate(5-) in the cytosol. cob(I)yrinic acid a,c-diamide adenosyltransferase (EC 2.5.1.17), encoded by 657324.3.569_29.peg.
- Adenosyl cobyrinate diamide + 4 ATP + 4 L-glutamine + 4 H2O -> adenosyl-cobyric acid + 4 ADP + 4 L-glutamate + 4 H+ + 4 phosphate in the cytosol. adenosylcobyric acid synthase (glutamine-hydrolysing) (EC 6.3.5.10), encoded by 657324.3.1352.peg.
- adenosyl-cobyric acid + D-1-Aminopropan-2-ol O-phosphate + ATP -> Adenosyl cobinamide phosphate + ADP + H+ + phosphate in the cytosol. adenosylcobinamide-phosphate synthase (EC 6.3.1.10), encoded by 657324.3.1369_33.peg.
- S-Adenosyl-L-methionine + Cobalt-precorrin-5b -> S-Adenosyl-L-homocysteine + cobalt-precorrin 6 in the cytosol. Precorrin-5 C1-methyltransferase, step 2, encoded by 657324.3.1351_13.peg.
- S-Adenosyl-L-methionine + Precorrin 3B -> S-Adenosyl-L-homocysteine + 3 H+ + Precorrin 4 in the cytosol. precorrin-3B C17-methyltransferase (EC 2.1.1.131), encoded by 657324.3.1354_7.peg or 657324.3.1356_9.peg.
- S-Adenosyl-L-methionine + Precorrin 4 -> S-Adenosyl-L-homocysteine + H+ + Precorrin 5 in the cytosol. precorrin-4 C11-methyltransferase (EC 2.1.1.133), encoded by 657324.3.1353.peg.
- H+ + NADPH + Precorrin 6A -> NADP+ + Precorrin 6B in the cytosol. precorrin-6A reductase (EC 1.3.1.54), encoded by 657324.3.1357_16.peg.
- 2 S-Adenosyl-L-methionine + Precorrin 6B -> 2 S-Adenosyl-L-homocysteine + CO2 + 2 H+ + Precorrin 8 in the cytosol. precorrin-6Y C5,15-methyltransferase (decarboxylating) (EC 2.1.1.132), encoded by 657324.3.1359_22_18.peg.
- H+ + Precorrin 8 -> Hydrogenobyrinate in the cytosol. precorrin-8X methylmutase (EC 5.4.1.2), encoded by 657324.3.1350_25.peg.
- 2 ATP + 2 L-glutamine + H2O + Hydrogenobyrinate -> 2 ADP + 2 L-glutamate + H+ + Hydrogenobyrinate a,c diamide + Diphosphate in the cytosol. Hydrogenobyrinate  <=> Hydrogenobyrinate a,c diamide (EC 6.3.5.9, 6.3.5.11), encoded by 657324.3.1361_27.peg.
- N1-(5-Phospho-alpha-D-ribosyl)-5,6-dimethylbenzimidazole + H2O -> phosphate + N1-(alpha-D-ribosyl)-5,6-dimethylbenzimidazole in the cytosol. alpha-ribazole 5-phosphate phosphatase (EC 3.1.3.-), encoded by 657324.3.peg.1368.
- H+ + L-Threonine O-3-phosphate -> D-1-Aminopropan-2-ol O-phosphate + CO2 in the cytosol. threonine-phosphate decarboxylase (EC 4.1.1.81), encoded by 657324.3.1370.peg or 657324.3.1550.peg.
- 2 S-Adenosyl-L-methionine + Uroporphyrinogen III -> 2 S-Adenosyl-L-homocysteine + dihydrosirohydrochlorin + H+ in the cytosol. uroporphyrinogen methyltransferase (EC 2.1.1.107), encoded by 657324.3.peg.1006.
- S-Adenosyl-L-methionine + dihydrosirohydrochlorin -> S-Adenosyl-L-homocysteine + H+ + Precorrin 3 A in the cytosol. precorrin-2 C20-methyltransferase (EC 2.1.1.130), encoded by 657324.3.2060.peg.
- dihydrosirohydrochlorin + NAD+ -> H+ + NADH + sirohydrochlorin in the cytosol. sirohydrochlorin dehydrogenase (NAD) (EC 1.3.1.76, 2.1.1.107), encoded by 657324.3.1006_2.peg.
- Co2+ + sirohydrochlorin -> cobalt-precorrin 2 + H+ in the cytosol. sirohydrochlorin cobaltochelatase, irreversible (EC 4.99.1.3), encoded by 657324.3.1344_3.peg or 657324.3.1345_3.peg.